DTDP-L-rhamnose biosynthesis in Geobacter argillaceus

Class: Carbohydrate biosynthesis. Proteins placed by automatic annotation (unreviewed entries).

Member: dTDP-4-dehydrorhamnose 3,5-epimerase (EC 5.1.3.13). Genes: JN12_01043 (A0A562WR50)
  dTDP-4-dehydro-6-deoxy-alpha-D-glucose = dTDP-4-dehydro-beta-L-rhamnose [RHEA:16969]
Member: dTDP-4-dehydrorhamnose reductase (EC 1.1.1.133). Genes: JN12_02310 (A0A562VLQ9), JN12_01044 (A0A562WQX7), JN12_00673 (A0A562WR37)
  dTDP-beta-L-rhamnose + NADP(+) = dTDP-4-dehydro-beta-L-rhamnose + NADPH + H(+) [RHEA:21796]
